One subsystem of Path2Models BMID000000142767, a genome-scale metabolic model of Burkholderia phenoliruptrix BR3459a: 32 reactions and 39 genes.
The model assigns no subsystems; reactions are grouped by the KEGG pathway of their KEGG reaction, so a group may be only a fragment of its pathway. Arrows are two-way because the pipeline did not curate directions.

1. D-fructose-1,6-bisphosphate D-glyceraldehyde-3-phosphate-lyase (glycerone-phosphate-forming), EC 4.1.2.13
   D-fructofuranose 1,6-bisphosphate(4-) <-> D-glyceraldehyde 3-phosphate + glycerone phosphate  (intracellular)
   Genes: BUPH_00206 or BUPH_00541 or BUPH_03450

2. 2-dehydro-3-deoxy-D-gluconate-6-phosphate D-glyceraldehyde-3-phosphate-lyase, EC 4.1.2.-, 4.1.2.14
   pyruvate + D-glyceraldehyde 3-phosphate <-> 2-dehydro-3-deoxy-6-phosphonato-D-gluconate(3-)  (intracellular)
   Genes: BUPH_03540

3. ATP:2-dehydro-3-deoxy-D-gluconate 6-phosphotransferase, EC 2.7.1.45
   H(+) + 2-dehydro-3-deoxy-6-phosphonato-D-gluconate(3-) + ADP <-> ATP + 2-dehydro-3-deoxy-D-gluconate  (intracellular)
   Genes: BUPH_02019 or BUPH_02259

4. 6-Phospho-D-gluconate hydro-lyase(2-dehydro-3-deoxy-6-phospho-D-gluconate-forming), EC 4.2.1.12
   H2O + 2-dehydro-3-deoxy-6-phosphonato-D-gluconate(3-) <-> 6-phosphonatooxy-D-gluconate  (intracellular)
   Genes: BUPH_03541

5. 6-phospho-D-gluconate:NADP+ 2-oxidoreductase (decarboxylating), EC 1.1.1.-, 1.1.1.44
   CO(2) + D-ribulose 5-phosphate(2-) + NADPH <-> 6-phosphonatooxy-D-gluconate + NADP(+)  (intracellular)
   Genes: BUPH_00202 or BUPH_05858

6. 6-Phospho-D-glucono-1,5-lactone lactonohydrolase, EC 3.1.1.31
   H2O + 6-O-phosphono-D-glucono-1,5-lactone <-> H(+) + 6-phosphonatooxy-D-gluconate  (intracellular)
   Genes: BUPH_05401

7. ATP:D-Gluconate 6-phosphotransferase, EC 2.7.1.12
   H(+) + 6-phosphonatooxy-D-gluconate + ADP <-> ATP + D-gluconate  (intracellular)
   Genes: BUPH_03538

8. D-Glucono-1,5-lactone lactonohydrolase, EC 3.1.1.17
   H2O + D-glucono-1,5-lactone <-> H(+) + D-gluconate  (intracellular)
   Genes: BUPH_00923 or BUPH_01006 or BUPH_04451

9. D-gluconate:NADP+ 2-oxidoreductase, EC 1.1.1.215
   H(+) + 2-dehydro-D-gluconate + NADPH <-> D-gluconate + NADP(+)  (intracellular)
   Genes: BUPH_02021

10. D-Gluconate:(acceptor) 2-oxidoreductase, EC 1.1.99.3
   H(+) + D-gluconate + FAD <-> H(+) + FADH2 + 2-dehydro-D-gluconate  (intracellular)
   Genes: BUPH_02021

11. D-glucose-6-phosphate:NADP+ 1-oxidoreductase, EC 1.1.1.49
   H(+) + 6-O-phosphono-D-glucono-1,5-lactone + NADPH <-> NADP(+) + beta-D-glucose 6-phosphate(2-)  (intracellular)
   Genes: BUPH_01272 or BUPH_05400 or BUPH_06128

12. alpha-D-Glucose 6-phosphate ketol-isomerase, EC 5.1.3.15, 5.3.1.9
   alpha-D-glucose 6-phosphate(2-) <-> beta-D-glucose 6-phosphate(2-)  (intracellular)
   Genes: BUPH_02213

13. beta-D-Glucose:NADP+ 1-oxoreductase, EC 1.1.1.119, 1.1.1.47
   H(+) + D-glucono-1,5-lactone + NADPH <-> beta-D-glucose + NADP(+)  (intracellular)
   Genes: BUPH_01169

14. beta-D-Glucose:NAD+ 1-oxoreductase, EC 1.1.1.118, 1.1.1.47
   H(+) + NADH(2-) + D-glucono-1,5-lactone <-> beta-D-glucose + NAD(+)  (intracellular)
   Genes: BUPH_01169

15. beta-D-Glucose:oxygen 1-oxidoreductase, EC 1.1.3.4, 1.1.3.5
   beta-D-glucose + dioxygen <-> hydrogen peroxide + D-glucono-1,5-lactone  (intracellular)
   Genes: BUPH_01169

16. D-glucose:ubiquinone oxidoreductase, EC 1.1.5.2
   D-glucono-1,5-lactone + Ubiquinol <-> D-glucopyranose + Ubiquinone  (intracellular)
   Genes: BUPH_05708

17. D-glucose:acceptor 1-oxidoreductase, EC 1.1.99.10, 1.1.99.35
   AH2 + D-glucono-1,5-lactone <-> D-glucopyranose + an oxidized electron acceptor  (intracellular)
   Genes: BUPH_05708

18. 2-deoxy-D-ribose-5-phosphate acetaldehyde-lyase (D-glyceraldehyde-3-phosphate-forming), EC 4.1.2.4
   D-glyceraldehyde 3-phosphate + acetaldehyde <-> 2-deoxy-D-ribofuranose 5-phosphate(2-)  (intracellular)
   Genes: BUPH_02089

19. R02750, EC 2.7.1.15
   H(+) + 2-deoxy-D-ribofuranose 5-phosphate(2-) + ADP <-> ATP + Deoxyribose  (intracellular)
   Genes: BUPH_02036 or BUPH_02091

20. Sedoheptulose-7-phosphate:D-glyceraldehyde-3-phosphate glycolaldehyde transferase, EC 2.2.1.1
   sedoheptulose 7-phosphate(2-) + D-glyceraldehyde 3-phosphate <-> D-xylulose 5-phosphate(2-) + D-ribose 5-phosphate  (intracellular)
   Genes: BUPH_00224 or BUPH_00542 or BUPH_03563 or BUPH_05968 or BUPH_05969 or BUPH_06561 or BUPH_08115

21. ATP:D-ribose-5-phosphate diphosphotransferase, EC 2.7.6.1
   H(+) + AMP + 5-phosphoribosyl diphosphate <-> ATP + D-ribose 5-phosphate  (intracellular)
   Genes: BUPH_04198

22. ATP:D-ribose 5-phosphotransferase, EC 2.7.1.15
   H(+) + ADP + D-ribose 5-phosphate <-> ATP + beta-D-ribose  (intracellular)
   Genes: BUPH_02036 or BUPH_02091

23. D-ribose-5-phosphate aldose-ketose-isomerase, EC 5.3.1.20, 5.3.1.6
   D-ribulose 5-phosphate(2-) <-> D-ribose 5-phosphate  (intracellular)
   Genes: BUPH_02403

24. D-Ribose 1,5-phosphomutase, EC 5.4.2.2, 5.4.2.7
   alpha-D-ribose 1-phosphate(2-) <-> D-ribose 5-phosphate  (intracellular)
   Genes: BUPH_05523

25. D-Ribulose-5-phosphate 3-epimerase, EC 5.1.3.1
   D-xylulose 5-phosphate(2-) <-> D-ribulose 5-phosphate(2-)  (intracellular)
   Genes: BUPH_06228

26. D-Fructose 6-phosphate:D-glyceraldehyde-3-phosphate glycolaldehyde transferase, EC 2.2.1.1
   D-xylulose 5-phosphate(2-) + D-erythrose 4-phosphate(2-) <-> D-glyceraldehyde 3-phosphate + beta-D-fructofuranose 6-phosphate(2-)  (intracellular)
   Genes: BUPH_00224 or BUPH_00542 or BUPH_03563 or BUPH_05968 or BUPH_05969 or BUPH_06561 or BUPH_08115

27. sedoheptulose-7-phosphate:D-glyceraldehyde-3-phosphate glyceronetransferase, EC 2.2.1.2
   D-erythrose 4-phosphate(2-) + beta-D-fructofuranose 6-phosphate(2-) <-> sedoheptulose 7-phosphate(2-) + D-glyceraldehyde 3-phosphate  (intracellular)
   Genes: BUPH_05250

28. D-Fructose-1,6-bisphosphate 1-phosphohydrolase, EC 3.1.3.11
   H2O + D-fructofuranose 1,6-bisphosphate(4-) <-> beta-D-fructofuranose 6-phosphate(2-) + phosphate  (intracellular)
   Genes: BUPH_00544 or BUPH_03272

29. alpha-D-Glucose 6-phosphate ketol-isomerase, EC 5.3.1.9
   beta-D-fructofuranose 6-phosphate(2-) <-> alpha-D-glucose 6-phosphate(2-)  (intracellular)
   Genes: BUPH_02213

30. ATP:D-fructose-6-phosphate 1-phosphotransferase, EC 2.7.1.11
   H(+) + D-fructofuranose 1,6-bisphosphate(4-) + ADP <-> ATP + beta-D-fructofuranose 6-phosphate(2-)  (intracellular)
   Genes: BUPH_00544 or BUPH_03272

31. ADP:D-fructose-6-phosphate 1-phosphotransferase, EC 2.7.1.146
   H(+) + AMP + D-fructofuranose 1,6-bisphosphate(4-) <-> ADP + beta-D-fructofuranose 6-phosphate(2-)  (intracellular)
   Genes: BUPH_00544 or BUPH_03272

32. ATP:ribose-1,5-bisphosphate phosphotransferase, EC 2.7.4.23
   5-phosphoribosyl diphosphate + ADP <-> ATP + alpha-D-ribose 1,5-bisphosphate  (intracellular)
   Genes: BUPH_05816

Subsystem: Pentose phosphate pathway